External stimuli response > pathogen > effector-triggered immunity (ETI) network > RIN4-RPM1 immune signalling > RIN4-protein kinase (RIPK)
Oryza alta, MapMan bin assignment (PLAZA 5.0)

Identifier: 26.9.2.2.3
Parent bin: External stimuli response > pathogen > effector-triggered immunity (ETI) network > RIN4-RPM1 immune signalling

Genes assigned to this bin (1):
- GWHGAZTO000784
